Resolution of Sister Chromatid Cohesion

Organism: Bos taurus
Source: Reactome R-BTA-2500257; GO: mitotic sister chromatid segregation (GO:0000070)

Inferred computationally, by protein orthology, from the curated human pathway; names of forms and residue numbers follow that pathway's proteins.

PMID: 17112726, 21987589, 15737063, 16541025, 15723797, 11509732, 21878504, 19696148, 14730319, 21111234, 17113138, 15339662, 9649503

Parent pathway: Mitotic Prometaphase

Steps, following the curated links (steps without a link are placed after those that make their inputs):

1. CDK1 phosphorylates CDCA5 (Sororin) at chromosomal arms
Inputs: Sister Chromosomal Arms:Ac-Cohesin:PDS5:CDCA5:WAPAL [chromosome] + 3 ATP [cytosol]
Outputs: 3 ADP [cytosol] + Sister Chromosomal Arms:Ac-Cohesin:PDS5:p-CDCA5:WAPAL [chromosome]
Catalysed by: CCNB1,CCNB2:p-T161-CDK1 [cytosol], cyclin-dependent protein serine/threonine kinase activity (EC 2.7.11.22)
Where:
  Sister Chromosomal Arms:Ac-Cohesin:PDS5:CDCA5:WAPAL = complex of 2 Sister Chromatid, Ac-Cohesin:PDS5:CDCA5:WAPAL
  Ac-Cohesin:PDS5:CDCA5:WAPAL = complex of WAPL, PDS5, CDCA5, Ac-Cohesin Complex
  PDS5 = any of PDS5A, PDS5B
  Ac-Cohesin Complex = complex of RAD21, 2xAcK-SMC3, SMC1A, STAG2, STAG1
  2xAcK-SMC3: with N6-acetyl-L-lysine at 105, N6-acetyl-L-lysine at 106
  Sister Chromosomal Arms:Ac-Cohesin:PDS5:p-CDCA5:WAPAL = complex of 2 Sister Chromatid, Ac-Cohesin:PDS5:p-CDCA5:WAPAL
  Ac-Cohesin:PDS5:p-CDCA5:WAPAL = complex of phospho-CDCA5, WAPL, PDS5, Ac-Cohesin Complex
  phospho-CDCA5: with O-phospho-L-threonine at 159, O-phospho-L-serine at 21, O-phospho-L-serine at 75
  CCNB1,CCNB2:p-T161-CDK1 = any of CCNB1:p-T161-CDK1, CCNB2:p-T161-CDK1
  CCNB1:p-T161-CDK1 = complex of p-T161-CDK1, CCNB1
  p-T161-CDK1: with O-phospho-L-threonine at 161
  CCNB2:p-T161-CDK1 = complex of p-T161-CDK1, CCNB2
PMID: 21878504, 21987589
Follows, from another pathway: CDCA5 (Sororin) enables cohesion of sister chromosomal arms (in Establishment of Sister Chromatid Cohesion)
Next: step 2

2. Phosphorylation of cohesin by PLK1 at chromosomal arms
Inputs: Sister Chromosomal Arms:Ac-Cohesin:PDS5:p-CDCA5:WAPAL [chromosome] + 2 ATP [cytosol]
Outputs: 2 ADP [cytosol] + Sister Chromosomal Arms:p-STAG2,RAD21-Ac-Cohesin:PDS5:p-CDCA5:WAPAL [chromosome]
Catalysed by: p-T210-PLK1 [cytosol], protein serine/threonine kinase activity (EC 2.7.11.-)
Where:
  Sister Chromosomal Arms:p-STAG2,RAD21-Ac-Cohesin:PDS5:p-CDCA5:WAPAL = complex of p-STAG2,RAD21-Ac-Cohesin:PDS5:p-CDCA5:WAPAL, 2 Sister Chromatid
  p-STAG2,RAD21-Ac-Cohesin:PDS5:p-CDCA5:WAPAL = complex of phospho-CDCA5, WAPL, PDS5, p-STAG2,RAD21-Ac-Cohesin
  p-STAG2,RAD21-Ac-Cohesin = complex of 2xAcK-SMC3, phospho-RAD21(1-631), SMC1A, p-STAG2, STAG1
  phospho-RAD21(1-631): with O-phospho-L-serine at 454
  p-STAG2: with phosphorylated residue
  p-T210-PLK1: with O-phospho-L-threonine at 210
PMID: 11931760, 11509732, 21987589, 15241476, 15737063
Follows, from another pathway: PLK1 phosphorylates BORA (in Regulation of PLK1 Activity at G2/M Transition)
Next: step 3

3. Resolution of sister chromatids
Inputs: Sister Chromosomal Arms:p-STAG2,RAD21-Ac-Cohesin:PDS5:p-CDCA5:WAPAL [chromosome]
Outputs: p-Ac-Cohesin:PDS5:WAPAL [cytosol] + 2 Sister Chromatid [chromosome] + phospho-CDCA5 [cytosol]
Where:
  p-Ac-Cohesin:PDS5:WAPAL = complex of p-Ac-Cohesin, WAPL, PDS5
  p-Ac-Cohesin = complex of p-STAG2, phospho-RAD21(1-631), SMC1A, 2xAcK-SMC3, STAG1
PMID: 17112726, 16682347, 11509732, 21878504, 19696148, 21111234, 17113138, 21987589, 15737063, 9649503
Next: step 4

4. Deacetylation of cohesin
Inputs: p-Ac-Cohesin:PDS5:WAPAL + 2 CoA-SH
Outputs: 2 Ac-CoA + p-Cohesin:PDS5:WAPAL
Compartment: cytosol
Catalysed by: HDAC8, histone deacetylase activity (EC 3.5.1.98)
Where:
  CoA-SH = coenzyme A(4-)
  Ac-CoA = acetyl-CoA(4-)
  p-Cohesin:PDS5:WAPAL = complex of p-Cohesin, WAPL, PDS5
  p-Cohesin = complex of p-STAG2, phospho-RAD21(1-631), SMC1A, SMC3, STAG1
  HDAC8 = any of HDAC8-1
PMID: 22885700

5. FIRRM binds PLK1
Inputs: FIRRM + p-T210-PLK1
Outputs: FIRRM:p-T210-PLK1
Compartment: cytosol
Where:
  FIRRM:p-T210-PLK1 = complex of FIRRM, p-T210-PLK1
PMID: 34260926
Next: step 6

6. PLK1 phosphorylates FIRRM at S43
Inputs: FIRRM:p-T210-PLK1 + ATP
Outputs: ADP + p-S43-FIRRM:p-T210-PLK1
Compartment: cytosol
Catalysed by: FIRRM:p-T210-PLK1, protein serine/threonine kinase activity (active unit: p-T210-PLK1) (EC 2.7.11.-)
Where:
  p-S43-FIRRM:p-T210-PLK1 = complex of phospho-FIRRM {O-phospho-L-serine at 43}, p-T210-PLK1
PMID: 34260926
Next: step 7

7. PLK1 phosphorylates FIRMM at S744
Inputs: p-S43-FIRRM:p-T210-PLK1 + ATP
Outputs: phospho-FIRRM {O-phospho-L-serine at 43, O-phospho-L-serine at 744} + ADP + p-T210-PLK1
Compartment: cytosol
Catalysed by: p-S43-FIRRM:p-T210-PLK1, protein serine/threonine kinase activity (active unit: PLK1) (EC 2.7.11.-)
PMID: 34260926

8. Kinetochore assembly
Inputs: 2 Microtubule-bound kinetochore [cytosol] + Sister Centromeres:Ac-Cohesin:PDS5:CDCA5:WAPAL [chromosome, centromeric region]
Outputs: Ac-Cohesin:PDS5:CDCA5:WAPAL:Sister Centromeres:Kinetochores:Microtubules [chromosome, centromeric region]
Where:
  Microtubule-bound kinetochore = complex of 15 Microtubule, Kinetochore
  Microtubule = complex of 13 Microtubule protofilament
  Kinetochore = complex of CCAN network, PAFAH1B1, RANGAP1, KMN network, MAD1L1, CKAP5, CLASP2, PPP1CC, SPDL1, PLK1, CENPE, AHCTF1, B9D2, G5E613, ERCC6L, MAPRE1, Nup107-160 complex, TAOK1, NDE1, SGO1, PP2A, CLASP1, Mitotic checkpoint complex, NDEL1, Chromosome passenger complex, F1MUQ7, Ghost homologue of KIF2A, CDC20, CLIP1, BUB1, INCENP, RZZ complex, Ghost homologue of KIF2C, SKA1, RPS27, Ghost homologue of KIF18A, XPO1, RCC2, RANBP2, NUDC, KIF2B, SGO2, Dynein complex, CENPF
  CCAN network = complex of CENPL, LOC101906134, G3MXW4, CENPM, CENPC, CENP-(H,I, K) complex, CENPS, CENP-O complex
  CENP-(H,I, K) complex = complex of CENPI, CENPK, CENPH
  CENP-O complex = complex of CENPQ, F1MTW3, CENPP, CENPO, Homologues of ITGB3BP
  Homologues of ITGB3BP = any of A0A3Q1M6A8, A0A3Q1NKE0
  KMN network = complex of Mis12 complex, NDC80 complex, KNL1:ZWINT
  Mis12 complex = complex of DSN1, NSL1, PMF1, MIS12
  NDC80 complex = complex of SPC24, NUF2, SPC25, NDC80
  KNL1:ZWINT = complex of KNL1, F1N7G9
  Nup107-160 complex = complex of NUP43, NUP107, NUP98-5, SEC13, SEH1L-1, NUP85, NUP133, NUP160, NUP37
  PP2A = complex of PP2A regulatory subunit B56, PP2A-subunit A, PP2A-catalytic subunit C
  PP2A regulatory subunit B56 = any of PPP2R5A, PPP2R5B, PPP2R5D, PPP2R5C, PPP2R5E
  PP2A-subunit A = any of PPP2R1A, PPP2R1B
  PP2A-catalytic subunit C = any of PPP2CA, PPP2CB
  Mitotic checkpoint complex = complex of BUB1B, CDC20, BUB3, LOC780876
  Chromosome passenger complex = complex of CDCA8, BIRC5, AURKB, INCENP
  RZZ complex = complex of ZW10, ZWILCH, KNTC1
  Dynein complex = complex of 2 DLIs, 2 DLCs, 2 DYNC1I1, DHC dimer
  DLIs = any of DYNC1LI2, DYNC1LI1
  DLCs = any of DYNLL1, DYNLL2
  DHC dimer = complex of 2 DYNC1H1
  Sister Centromeres:Ac-Cohesin:PDS5:CDCA5:WAPAL = complex of Centromere:Ac-Cohesin:PDS5:CDCA5:WAPAL, Sister Centromere
  Centromere:Ac-Cohesin:PDS5:CDCA5:WAPAL = complex of Ac-Cohesin:PDS5:CDCA5:WAPAL, Sister Centromere
  Ac-Cohesin:PDS5:CDCA5:WAPAL:Sister Centromeres:Kinetochores:Microtubules = complex of Sister Centromere:Kinetochore, 30 Microtubule, Ac-Cohesin:PDS5:WAPAL:Centromere:Kinetochore
  Sister Centromere:Kinetochore = complex of Kinetochore, Sister Centromere
  Ac-Cohesin:PDS5:WAPAL:Centromere:Kinetochore = complex of Sister Centromere:Kinetochore, Ac-Cohesin:PDS5:CDCA5:WAPAL
PMID: 18097444
Follows, from another pathway: CDCA5 (Sororin) enables cohesion of sister centromeres (in Establishment of Sister Chromatid Cohesion)
Next: step 9

9. CDK1 phosphorylates CDCA5 (Sororin) at centromeres
Inputs: Ac-Cohesin:PDS5:CDCA5:WAPAL:Sister Centromeres:Kinetochores:Microtubules [chromosome, centromeric region] + 3 ATP [cytosol]
Outputs: 3 ADP [cytosol] + Ac-Cohesin:PDS5:p-CDCA5:WAPAL:Sister Centromeres:Kinetochores:Microtubules [chromosome, centromeric region]
Catalysed by: CCNB1,CCNB2:p-T161-CDK1 [cytosol], cyclin-dependent protein serine/threonine kinase activity (EC 2.7.11.22)
Where:
  Ac-Cohesin:PDS5:p-CDCA5:WAPAL:Sister Centromeres:Kinetochores:Microtubules = complex of PDS5, Ac-Cohesin Complex, WAPL, 2 Microtubule-bound kinetochore, phospho-CDCA5, 2 Sister Centromere
PMID: 21878504, 21987589
Next: step 10

10. Phosphorylation of cohesin by PLK1 at centromeres
Inputs: 2 ATP [cytosol] + Ac-Cohesin:PDS5:p-CDCA5:WAPAL:Sister Centromeres:Kinetochores:Microtubules [chromosome, centromeric region]
Outputs: 2 ADP [cytosol] + p-STAG2,RAD21-Ac-Cohesin:PDS5:p-CDCA5:WAPAL:Sister Centromeres:Kinetochores:Microtubules [chromosome, centromeric region]
Catalysed by: p-T210-PLK1 [cytosol], protein serine/threonine kinase activity (EC 2.7.11.-)
Where:
  p-STAG2,RAD21-Ac-Cohesin:PDS5:p-CDCA5:WAPAL:Sister Centromeres:Kinetochores:Microtubules = complex of PDS5, WAPL, 2 Microtubule-bound kinetochore, p-STAG2,RAD21-Ac-Cohesin, phospho-CDCA5, 2 Sister Centromere
PMID: 11509732, 15737063, 16541025
Follows, from another pathway: PLK1 phosphorylates BORA (in Regulation of PLK1 Activity at G2/M Transition)
Next: step 11

11. PP2A-B56 dephosphorylates centromeric cohesin
Inputs: H2O [cytosol] + p-STAG2,RAD21-Ac-Cohesin:PDS5:p-CDCA5:WAPAL:Sister Centromeres:Kinetochores:Microtubules [chromosome, centromeric region]
Outputs: p-RAD21-Ac-Cohesin:PDS5:p-CDCA5:WAPAL:Sister Centromeres:Kinetochores:Microtubules [chromosome, centromeric region] + Pi [cytosol]
Catalysed by: p-STAG2,RAD21-Ac-Cohesin:PDS5:p-CDCA5:WAPAL:Sister Centromeres:Kinetochores:Microtubules [chromosome, centromeric region], protein serine/threonine phosphatase activity (EC 3.1.3.16)
Where:
  p-RAD21-Ac-Cohesin:PDS5:p-CDCA5:WAPAL:Sister Centromeres:Kinetochores:Microtubules = complex of PDS5, p-RAD21-Ac-Cohesin, WAPL, 2 Microtubule-bound kinetochore, phospho-CDCA5, 2 Sister Centromere
  p-RAD21-Ac-Cohesin = complex of 2xAcK-SMC3, STAG2, phospho-RAD21(1-631), STAG1, SMC1A
PMID: 19965387, 14730319, 18097444, 15737063, 16541025, 15339662, 15723797, 18716626

12. FIRRM binds PPP1CC
Inputs: FIRRM + PPP1CC
Outputs: FIRRM:PPP1CC
Compartment: cytosol
Where:
  FIRRM:PPP1CC = complex of FIRRM, PPP1CC
PMID: 34260926

13. PPP1CC dephosphorylates PLK1
Inputs: H2O + p-T210-PLK1
Outputs: Pi + PLK1
Compartment: cytosol
Catalysed by: PPP1CC, protein serine/threonine phosphatase activity (EC 3.1.3.16)
Inhibited by: FIRRM:PPP1CC
PMID: 34260926

Genes (105): A0A3Q1M6A8, A0A3Q1NKE0, AHCTF1, AURKB, B9D2, BIRC5, BUB1, BUB1B, BUB3, CCNB1, CCNB2, CDC20, CDCA5, CDCA8, CDK1, CENPC, CENPE, CENPF, CENPH, CENPI, CENPK, CENPL, CENPM, CENPO, CENPP, CENPQ, CENPS, CKAP5, CLASP1, CLASP2, CLIP1, DSN1, DYNC1H1, DYNC1I1, DYNC1LI1, DYNC1LI2, DYNLL1, DYNLL2, ERCC6L, F1MTW3, F1MUQ7, F1N7G9, FIRRM, G3MXW4, G5E613, HDAC8, INCENP, KIF2B, KNL1, KNTC1, LOC101906134, LOC780876, MAD1L1, MAPRE1, MIS12, NDC80, NDE1, NDEL1, NSL1, NUDC, NUF2, NUP107, NUP133, NUP160, NUP37, NUP43, NUP85, NUP98, PAFAH1B1, PDS5A, PDS5B, PLK1, PMF1, PPP1CC, PPP2CA, PPP2CB, PPP2R1A, PPP2R1B, PPP2R5A, PPP2R5B, PPP2R5C, PPP2R5D, PPP2R5E, RAD21, RANBP2, RANGAP1, RCC2, RPS27, SEC13, SEH1L, SGO1, SGO2, SKA1, SMC1A, SMC3, SPC24, SPC25, SPDL1, STAG1, STAG2, TAOK1, WAPL, XPO1, ZW10, ZWILCH